# RNA degradation - Klebsiella grimontii
KEGG pathway kgr03018
Organism: Klebsiella grimontii (Prokaryotes > Bacteria > Enterobacteria > Klebsiella)
The steps and any description are KEGG's general ones. This genome's genes are matched to them by orthology.
Class: Genetic Information Processing > Folding, sorting and degradation

## Genes
  rppH (JJJ10_05320): RNA pyrophosphohydrolase [K08311; EC 3.6.1.-]
  rne (JJJ10_17265): ribonuclease E [K08300; EC 3.1.26.12]
  rhlB (JJJ10_26765): ATP-dependent RNA helicase RhlB [K03732; EC 5.6.2.7]
  eno (JJJ10_05805): phosphopyruvate hydratase [K01689; EC 4.2.1.11]
  pnp (JJJ10_02910): polyribonucleotide nucleotidyltransferase [K00962; EC 2.7.7.8]
  rhlE (JJJ10_19060): ATP-dependent RNA helicase RhlE [K11927; EC 5.6.2.7]
  rnr (JJJ10_25290): ribonuclease R [K12573; EC 3.1.13.1]
  JJJ10_02925: DEAD/DEAH family ATP-dependent RNA helicase [K05592; EC 5.6.2.7]
  JJJ10_01795: RecQ family ATP-dependent DNA helicase [K03654; EC 5.6.2.4]
  recQ (JJJ10_26585): ATP-dependent DNA helicase RecQ [K03654; EC 5.6.2.4]
  rho (JJJ10_26755): transcription termination factor Rho [K03628]
  pfkA (JJJ10_27080): 6-phosphofructokinase [K00850; EC 2.7.1.11]
  JJJ10_27315: 6-phosphofructokinase [K00850; EC 2.7.1.11]
  dnaK (JJJ10_23780): molecular chaperone DnaK [K04043]
  groL (JJJ10_25515): chaperonin GroEL [K04077; EC 5.6.1.7]
  hfq (JJJ10_25330): RNA chaperone Hfq [K03666]
  ppk1 (JJJ10_07355): polyphosphate kinase 1 [K00937; EC 2.7.4.1]
  pcnB (JJJ10_23080): polynucleotide adenylyltransferase PcnB [K00970; EC 2.7.7.19]
